MapMan bin: Cytoskeleton organisation > actin and tubulin folding > post-CCT Tubulin folding pathway > tubulin folding cofactor (ARL2)
Species: Zoysia japonica ssp. nagirizaki
Database: MapMan bin assignment (PLAZA 5.0)
Identifier: 20.3.3.2
Parent bin: Cytoskeleton organisation > actin and tubulin folding > post-CCT Tubulin folding pathway

Genes assigned to this bin (1):
- Zjn_sc00019.1.g04570.1.sm.mkhc
